Organism: Donghicola eburneus. Proteins placed by automatic annotation (unreviewed entries).

Sub-pathway: (S)-malate from isocitrate
Step 2 of 2: malate synthase (EC 2.3.3.9). Genes: glcB (KARMA_3729, A0A1M4N3M3)
  glyoxylate + acetyl-CoA + H2O = (S)-malate + CoA + H(+) [RHEA:18181]

Pathway: glyoxylate cycle (carbohydrate metabolism) in Donghicola eburneus.
